Pathway: Integrated stress response (ISR) signaling pathway - Nordella sp. HKS 07
KEGG pathway noh04156
Organism: Nordella sp. HKS 07 (Prokaryotes > Bacteria > Alphaproteobacteria > Nordella)
Projected from a reference pathway through KEGG orthologs, so not all of it need apply to this organism.
Class: Cellular Processes > Cell growth and death

Genes:
  dnaK (G5V57_14230): molecular chaperone DnaK [K04043]
  groL (G5V57_02875): chaperonin GroEL [K04077; EC 5.6.1.7]
  groL (G5V57_11915): chaperonin GroEL [K04077; EC 5.6.1.7]
  groL (G5V57_20920): chaperonin GroEL [K04077; EC 5.6.1.7]
  groL (G5V57_32860): chaperonin GroEL [K04077; EC 5.6.1.7]
  htpG (G5V57_10555): molecular chaperone HtpG [K04079]
  G5V57_01595: gamma-glutamylcyclotransferase [K07232; EC 4.3.2.7]
  G5V57_05545: gamma-glutamylcyclotransferase [K07232; EC 4.3.2.7]
  G5V57_10775: gamma-glutamylcyclotransferase [K07232; EC 4.3.2.7]
  G5V57_12185: gamma-glutamylcyclotransferase [K07232; EC 4.3.2.7]
  G5V57_12815: gamma-glutamylcyclotransferase [K07232; EC 4.3.2.7]
  G5V57_27325: gamma-glutamylcyclotransferase [K07232; EC 4.3.2.7]
